# Mycolic acid biosynthesis - Thalassospira tepidiphila
KEGG pathway ttb00074
Organism: Thalassospira tepidiphila (Prokaryotes > Bacteria > Alphaproteobacteria > Thalassospira)
The steps and any description are KEGG's general ones. This genome's genes are matched to them by orthology.
Only part of this genome's gene assignments is listed here.
Class: Metabolism > Lipid metabolism

## Reactions
- Apo-[acyl-carrier protein] => Acyl-carrier protein. CoA + Apo-[acyl-carrier protein] <=> Adenosine 3',5'-bisphosphate + Acyl-carrier protein (R01625, EC 2.7.8.7). Catalysed by holo-[acyl-carrier protein] synthase: acpS (MACH01_16260).
